A KEGG organism pathway
Organism: Arcobacter aquimarinus (Prokaryotes > Bacteria > Campylobacterota > Arcobacter)
Derived from the reference map by orthology, which does not show that the pathway is active here.

Reactions:
D-Mannose 6-phosphate <=> D-Mannose 1-phosphate (R01818, EC 5.4.2.8). Catalysed by phosphomannomutase / phosphoglucomutase: AAQM_0856, AAQM_1928.
D-Fructose 1,6-bisphosphate => D-Fructose 6-phosphate. D-Fructose 1,6-bisphosphate + H2O <=> D-Fructose 6-phosphate + Orthophosphate (R00762, EC 3.1.3.11). Catalysed by fructose-1,6-bisphosphatase I: fbp (AAQM_1284).
D-Fructose 1,6-bisphosphate <=> D-Glyceraldehyde 3-phosphate. D-Fructose 1,6-bisphosphate <=> Glycerone phosphate + D-Glyceraldehyde 3-phosphate (R01068, EC 4.1.2.13). Catalysed by fructose-bisphosphate aldolase, class II: fbaA (AAQM_0431).
D-Glyceraldehyde 3-phosphate <=> Glycerone phosphate (R01015, EC 5.3.1.1). Catalysed by triosephosphate isomerase (TIM): tpiA (AAQM_2285).
D-Fructose 1-phosphate <=> Glycerone phosphate + D-Glyceraldehyde (R02568, EC 4.1.2.13). Catalysed by fructose-bisphosphate aldolase, class II: fbaA.
L-Fuculose 1-phosphate => (S)-Lactaldehyde + Glycerone phosphate. L-Fuculose 1-phosphate <=> Glycerone phosphate + (S)-Lactaldehyde (R02262, EC 4.1.2.17). Catalysed by L-fuculose-phosphate aldolase: AAQM_1175.
D-Allose 6-phosphate <=> D-Allulose 6-phosphate (R09030, EC 5.3.1.6). Catalysed by ribose 5-phosphate isomerase B: rpiB (AAQM_1786).

Name of this pathway: Fructose and mannose metabolism - Arcobacter aquimarinus
KEGG pathway aaqi00051
Class: Metabolism > Carbohydrate metabolism
